Organism: Pisum sativum
Source: MapMan bin assignment (PLAZA 5.0)

Genes assigned to this bin (5):
Psat2g046800 Psat0s5182g0040 Psat2g106400 Psat3g087000 Psat2g046760

MapMan bin: Protein biosynthesis > aminoacyl-tRNA synthetase activities > glutamyl-tRNA-dependent amidotransferase complex > component GatB
Identifier: 17.2.8.2
Parent bin: Protein biosynthesis > aminoacyl-tRNA synthetase activities > glutamyl-tRNA-dependent amidotransferase complex
